Glutathione metabolism in Anaeroplasma bactoclasticum ATCC 27112
Subsystem of AGORA2 Anaeroplasma bactoclasticum ATCC 27112, a genome-scale metabolic model of Anaeroplasma bactoclasticum ATCC 27112, version 2.01. It holds 3 reactions and 3 genes.

1. Alanyl Aminopeptidase (Cys-Gly), EC 3.4.11.1, 3.4.11.2, 3.4.11.23, 3.4.13.-, 3.4.13.18
   L-cysteinylglycine + H2O -> L-cysteine + Glycine  (cytosol)
   Genes: Anaeroplasma_bactoclasticum_ATCC_27112__.RAST.CDS.249 or Anaeroplasma_bactoclasticum_ATCC_27112__.RAST.CDS.1398
   Rhea 28786; KEGG R00899; MetaNetX MNXR95828

2. Gamma-glutamyltransferase, EC 2.3.2.2
   L-cysteinylglycine + L-glutamate -> Reduced glutathione + H2O  (cytosol)
   MetaNetX MNXR31648

3. Glutathione Peroxidase, EC 1.11.1.9
   2 Reduced glutathione + Hydrogen peroxide -> Oxidized glutathione + 2 H2O  (cytosol)
   Genes: Anaeroplasma_bactoclasticum_ATCC_27112__.RAST.CDS.308
   MetaNetX MNXR2828